# Nutrient uptake > phosphorus assimilation > phosphate uptake > phosphate transporter (PHO1)

Organism: Hordeum vulgare
Source: MapMan bin assignment (PLAZA 5.0)

Genes assigned to this bin (3):
- Horvu_MOREX_7H01G281300
- Horvu_MOREX_6H01G565400
- Horvu_MOREX_6H01G565800

Identifier: 25.3.2.2
Parent bin: Nutrient uptake > phosphorus assimilation > phosphate uptake
